Organism: Thermovirga lienii DSM 17291. Proteins placed by automatic annotation (unreviewed entries).

Sub-pathway: L-valine from pyruvate
Step 1 of 4: acetolactate synthase (EC 2.2.1.6). Genes: Tlie_0137 (G7V5X8), Tlie_0143 (G7V5Y4)
  2 pyruvate + H(+) = (2S)-2-acetolactate + CO2 [RHEA:25249]
Step 2 of 4: ketol-acid reductoisomerase (NADP(+)) (EC 1.1.1.86); ketol-acid reductoisomerase [NAD(P)(+)] (EC 1.1.1.383). Genes: ilvC (Tlie_0142, G7V5Y3)
  (2R)-2,3-dihydroxy-3-methylbutanoate + NADP(+) = (2S)-2-acetolactate + NADPH + H(+) [RHEA:22068]
  (2R,3R)-2,3-dihydroxy-3-methylpentanoate + NADP(+) = (S)-2-ethyl-2-hydroxy-3-oxobutanoate + NADPH + H(+) [RHEA:13493]
Step 3 of 4: dihydroxy-acid dehydratase (EC 4.2.1.9). Genes: ilvD (Tlie_0028, G7V5E7)
  (2R)-2,3-dihydroxy-3-methylbutanoate = 3-methyl-2-oxobutanoate + H2O [RHEA:24809]
  (2R,3R)-2,3-dihydroxy-3-methylpentanoate = (S)-3-methyl-2-oxopentanoate + H2O [RHEA:27694]
Step 4 of 4: branched-chain-amino-acid transaminase (EC 2.6.1.42). Genes: ilvE (Tlie_1705, G7V896)
  L-isoleucine + 2-oxoglutarate = (S)-3-methyl-2-oxopentanoate + L-glutamate [RHEA:24801]
  L-leucine + 2-oxoglutarate = 4-methyl-2-oxopentanoate + L-glutamate [RHEA:18321]
  L-valine + 2-oxoglutarate = 3-methyl-2-oxobutanoate + L-glutamate [RHEA:24813]

Pathway: L-valine biosynthesis (amino-acid biosynthesis) in Thermovirga lienii DSM 17291.
